KDO(2)-lipid A biosynthesis in Aerosticca soli

Class: Glycolipid biosynthesis. Proteins placed by automatic annotation (unreviewed entries).

Sub-pathway: KDO(2)-lipid A from CMP-3-deoxy-D-manno-octulosonate and lipid IV(A)
Step 3 of 4: Kdo2-lipid IVA acyltransferase (EC 2.3.1.241). Genes: lpxL (ALSL_2519, A0A2Z6E7P2)
  an alpha-Kdo-(2->4)-alpha-Kdo-(2->6)-lipid IVA + a fatty acyl-[ACP] = an alpha-Kdo-(2->4)-alpha-Kdo-(2->6)-(acyl)-lipid IVA + holo-[ACP] [RHEA:69396]

Not placed at a step:
Other members. Genes: acpP (ALSL_1580, A0A2Z6E519)
